A KEGG organism pathway
Organism: Blastomyces gilchristii (Eukaryotes > Fungi > Ascomycetes > Eurotiomycetes)
Derived from the reference map by orthology, which does not show that the pathway is active here.

Reactions:
  (GlcA)2 (GlcNAc)2 (S)2 => (GlcA)2 (GlcNAc)1 (S)2. G13038 + H2O <=> G13039 + N-Acetyl-D-glucosamine (R07816, EC 3.2.1.50). Catalysed by alpha-N-acetylglucosaminidase: BDBG_03188.
  (Gal)1 (GlcNAc)2 (S)1 => (Gal)1 (GlcNAc)1 (S)1. G13074 + H2O <=> G01391 + N-Acetyl-D-glucosamine (R07809, EC 3.2.1.52). Catalysed by hexosaminidase: BDBG_03333, BDBG_06390, BDBG_08853.
  (Gal)1 (GlcNAc)2 (S)2 => (Gal)1 (GlcNAc)1 (S)1. G13073 + H2O <=> G01391 + N-Acetyl-D-glucosamine 6-sulfate (R07810, EC 3.2.1.52). Catalysed by hexosaminidase: BDBG_03333, BDBG_06390, BDBG_08853.
  (GlcA)1 (GlcNAc)2 <=> (GlcA)1 (GlcNAc)1. G00711 + H2O <=> G10008 + N-Acetyl-D-glucosamine (R10831, EC 3.2.1.52). Catalysed by beta-N-acetylhexosaminidase: BDBG_07029.

Name of this pathway: Glycosaminoglycan degradation - Blastomyces gilchristii
KEGG pathway bgh00531
Class: Metabolism > Glycan biosynthesis and metabolism
